Organism: Trabulsiella guamensis ATCC 49490. Proteins placed by automatic annotation (unreviewed entries).

Member: glucuronate isomerase (EC 5.3.1.12). Genes: uxaC (GTGU_01881, A0A085ABA2)
  D-glucuronate = D-fructuronate [RHEA:13049]
  aldehydo-D-galacturonate = keto-D-tagaturonate [RHEA:27702]
Member: tagaturonate reductase (EC 1.1.1.58). Genes: uxaB (GTGU_00580, A0A085AJY5)
  D-altronate + NAD(+) = keto-D-tagaturonate + NADH + H(+) [RHEA:17813]
Member: mannonate dehydratase (EC 4.2.1.8). Genes: uxuA (GTGU_01172, A0A085AFI6)
  D-mannonate = 2-dehydro-3-deoxy-D-gluconate + H2O [RHEA:20097]
Member: glucuronate isomerase (EC 5.3.1.12). Genes: uxaC (GTGU_00556, A0A085AKW4)
  aldehydo-D-galacturonate = keto-D-tagaturonate [RHEA:27702]
  D-glucuronate = D-fructuronate [RHEA:13049]

Pathway: pentose and glucuronate interconversion (carbohydrate metabolism) in Trabulsiella guamensis ATCC 49490.
